L-serine biosynthesis in Rhodococcus triatomae

Class: Amino-acid biosynthesis. Proteins placed by automatic annotation (unreviewed entries).

Sub-pathway: L-serine from 3-phospho-D-glycerate
Step 1 of 3: phosphoglycerate dehydrogenase (EC 1.1.1.95); 2-oxoglutarate reductase (EC 1.1.1.399). Genes: SAMN05444695_10335 (A0A1G8ER18)
  (2R)-3-phosphoglycerate + NAD(+) = 3-phosphooxypyruvate + NADH + H(+) [RHEA:12641]
  (R)-2-hydroxyglutarate + NAD(+) = 2-oxoglutarate + NADH + H(+) [RHEA:49612]
Step 2 of 3: phosphoserine transaminase (EC 2.6.1.52). Genes: serC (SAMN05444695_101515, A0A1G8ARF6)
  O-phospho-L-serine + 2-oxoglutarate = 3-phosphooxypyruvate + L-glutamate [RHEA:14329]
  4-(phosphooxy)-L-threonine + 2-oxoglutarate = (R)-3-hydroxy-2-oxo-4-phosphooxybutanoate + L-glutamate [RHEA:16573]
Step 3 of 3: phosphoserine phosphatase (EC 3.1.3.3). Genes: SAMN05444695_10376 (A0A1G8EVA0)
  O-phospho-L-serine + H2O = L-serine + phosphate [RHEA:21208]
  O-phospho-D-serine + H2O = D-serine + phosphate [RHEA:24873]
